TCA cycle in Halopenitus persicus CBA1233

Genome GCF_002355635.1 (Euryarchaeota); 11 of 16 orthologous groups present.

- GltA, Citrate synthase (COG0372; EC 2.3.3.16): CPZ00_RS08910 (WP_096390568.1, 382 aa)
  oxaloacetate + acetyl-CoA + H2O = citrate + CoA + H(+)
- AcnA, Aconitase A (COG1048; EC 4.2.1.3): CPZ00_RS03835 (WP_096389709.1, 660 aa)
  citrate = D-threo-isocitrate
- Icd, Isocitrate dehydrogenase (COG0538; EC 1.1.1.42): CPZ00_RS12265 (WP_096391135.1, 420 aa)
  D-threo-isocitrate + NADP(+) = 2-oxoglutarate + CO2 + NADPH
- LeuB, Isocitrate dehydrogenase (COG0473; EC 1.1.1.42): CPZ00_RS13300 (WP_096391323.1, 336 aa)
  D-threo-isocitrate + NADP(+) = 2-oxoglutarate + CO2 + NADPH
- SucD, Succinyl-CoA synthetase, alpha subunit (COG0074; EC 6.2.1.5): CPZ00_RS03850 (WP_096389712.1, 289 aa)
  succinate + ATP + CoA = succinyl-CoA + ADP + phosphate
- SucC, Succinyl-CoA synthetase, beta subunit (COG0045; EC 6.2.1.5): CPZ00_RS03855 (WP_096389713.1, 381 aa)
  succinate + ATP + CoA = succinyl-CoA + ADP + phosphate
- SdhA, Succinate dehydrogenase, flavoprotein subunit (COG1053; EC 1.3.5.1): CPZ00_RS02915 (WP_096389516.1, 620 aa), CPZ00_RS12225 (WP_096391128.1, 471 aa), CPZ00_RS13005 (WP_096391270.1, 468 aa)
  a quinone + succinate = fumarate + a quinol
- SdhB/FrdB, Succinate dehydrogenase, Fe-S protein subunit (COG0479; EC 1.3.5.1): CPZ00_RS02920 (WP_096389517.1, 295 aa)
  a quinone + succinate = fumarate + a quinol
- FumC, Fumarase hydratase, class II (COG0114; EC 4.2.1.2): CPZ00_RS01575 (WP_096389059.1, 468 aa)
  (S)-malate = fumarate + H2O
- Mdh, Malate dehydrogenase (COG0039; EC 1.1.1.37): CPZ00_RS05990 (WP_096390070.1, 304 aa)
  (S)-malate + NAD(+) = oxaloacetate + NADH + H(+)
- AllD, Malate dehydrogenase (COG2055; EC 1.1.1.37): CPZ00_RS06905 (WP_157744202.1, 356 aa), CPZ00_RS15280 (WP_157744172.1, 317 aa)
  (S)-malate + NAD(+) = oxaloacetate + NADH + H(+)
Not found in this genome: AcnB (COG1049), IcdM (COG2838), SucA (COG0567), TtdA (COG1951), FumA (COG1838)
